Organism: Pelagimonas phthalicica. Proteins placed by automatic annotation (unreviewed entries).

Other members. Genes: TRP8649_03732 (A0A238JGP2)

Pathway: UDP-alpha-D-xylose biosynthesis (nucleotide-sugar biosynthesis) in Pelagimonas phthalicica.
